# Steroid biosynthesis - Fusarium keratoplasticum
KEGG pathway fkr00100
Organism: Fusarium keratoplasticum (Eukaryotes > Fungi > Ascomycetes > Sordariomycetes)
Projected from a reference pathway through KEGG orthologs, so not all of it need apply to this organism.
Class: Metabolism > Lipid metabolism

Ergocalciferol biosynthesis, FPP => ergosterol/ergocalciferol (module M00102, complete in this genome)
1) trans,trans-Farnesyl diphosphate => Presqualene diphosphate. 2 trans,trans-Farnesyl diphosphate <=> Diphosphate + Presqualene diphosphate (R00702, EC 2.5.1.21). Catalysed by farnesyl-diphosphate farnesyltransferase: NCS57_00163400.
2) Presqualene diphosphate => Squalene. Presqualene diphosphate + NADPH + H+ <=> Diphosphate + Squalene + NADP+ (R02872, EC 2.5.1.21). Catalysed by farnesyl-diphosphate farnesyltransferase: NCS57_00163400.
3) Squalene => (S)-2,3-Epoxysqualene. Squalene + Oxygen + [Reduced NADPH---hemoprotein reductase] <=> (S)-2,3-Epoxysqualene + [Oxidized NADPH---hemoprotein reductase] + H2O (R02874, EC 1.14.14.17). Catalysed by squalene monooxygenase: NCS57_00236200.
4) (S)-2,3-Epoxysqualene <=> Lanosterol (R03199, EC 5.4.99.7). Catalysed by lanosterol synthase: NCS57_01162100, NCS57_01400300.
5) Lanosterol => 4,4-Dimethyl-5alpha-cholesta-8,14,24-trien-3beta-ol. Lanosterol + 3 [Reduced NADPH---hemoprotein reductase] + 3 Oxygen <=> 4,4-Dimethyl-5alpha-cholesta-8,14,24-trien-3beta-ol + Formate + 3 [Oxidized NADPH---hemoprotein reductase] + 4 H2O (R05640, EC 1.14.14.154). Catalysed by sterol 14alpha-demethylase: NCS57_00083700.
6) 4,4-Dimethyl-5alpha-cholesta-8,14,24-trien-3beta-ol => 14-Demethyllanosterol. 14-Demethyllanosterol + NADP+ <=> 4,4-Dimethyl-5alpha-cholesta-8,14,24-trien-3beta-ol + NADPH + H+ (R05639, EC 1.3.1.70). Catalysed by Delta14-sterol reductase: NCS57_00644700, NCS57_00908200.
7) 14-Demethyllanosterol => 4alpha-Methylzymosterol-4-carboxylate. 14-Demethyllanosterol + 6 Ferrocytochrome b5 + 3 Oxygen + 6 H+ <=> 4alpha-Methylzymosterol-4-carboxylate + 6 Ferricytochrome b5 + 4 H2O (R07509, EC 1.14.18.9). Catalysed by methylsterol monooxygenase: NCS57_00265500.
8) 4alpha-Methylzymosterol-4-carboxylate => 3-Keto-4-methylzymosterol. 4alpha-Methylzymosterol-4-carboxylate + NADP+ <=> 3-Keto-4-methylzymosterol + NADPH + H+ + CO2 (R07494, EC 1.1.1.170). Catalysed by sterol-4alpha-carboxylate 3-dehydrogenase (decarboxylating): NCS57_00063500, NCS57_00535300.
9) 3-Keto-4-methylzymosterol => 4alpha-Methylzymosterol. 3-Keto-4-methylzymosterol + NADPH + H+ <=> 4alpha-Methylzymosterol + NADP+ (R07495, EC 1.1.1.270). Catalysed by 3-keto steroid reductase: NCS57_00289300.
10) 4alpha-Methylzymosterol => 4alpha-Carboxy-5alpha-cholesta-8,24-dien-3beta-ol. 4alpha-Methylzymosterol + 6 Ferrocytochrome b5 + 3 Oxygen + 6 H+ <=> 4alpha-Carboxy-5alpha-cholesta-8,24-dien-3beta-ol + 6 Ferricytochrome b5 + 4 H2O (R12403, EC 1.14.18.9). Catalysed by methylsterol monooxygenase: NCS57_00265500.
11) 4alpha-Carboxy-5alpha-cholesta-8,24-dien-3beta-ol => Zymosterone. 4alpha-Carboxy-5alpha-cholesta-8,24-dien-3beta-ol + NADP+ <=> Zymosterone + NADPH + H+ + CO2 (R12404, EC 1.1.1.170). Catalysed by sterol-4alpha-carboxylate 3-dehydrogenase (decarboxylating): NCS57_00063500, NCS57_00535300.
12) Zymosterone => Zymosterol. Zymosterone + NADPH + H+ <=> Zymosterol + NADP+ (R12405, EC 1.1.1.270). Catalysed by 3-keto steroid reductase: NCS57_00289300.
13) Zymosterol => Fecosterol. S-Adenosyl-L-methionine + Zymosterol <=> S-Adenosyl-L-homocysteine + Fecosterol (R04427, EC 2.1.1.41). Catalysed by sterol 24-C-methyltransferase: NCS57_00216400, NCS57_00451800.
14) Fecosterol <=> Episterol (R07497). Catalysed by C-8 sterol isomerase: NCS57_01131500.
15) Episterol => 5-Dehydroepisterol. Episterol + 2 Ferrocytochrome b5 + Oxygen + 2 H+ <=> 5-Dehydroepisterol + 2 Ferricytochrome b5 + 2 H2O (R07491, EC 1.14.19.20). Catalysed by Delta7-sterol 5-desaturase: NCS57_00889300, NCS57_01005700.
16) 5-Dehydroepisterol => Ergosta-5,7,22,24(28)-tetraen-3beta-ol. 5-Dehydroepisterol + NADPH + H+ + Oxygen <=> Ergosta-5,7,22,24(28)-tetraen-3beta-ol + NADP+ + 2 H2O (R07506, EC 1.14.19.41). Catalysed by sterol 22-desaturase: NCS57_01239900, NCS57_01291900.
17) Ergosta-5,7,22,24(28)-tetraen-3beta-ol => Ergosterol. Ergosterol + NADP+ <=> Ergosta-5,7,22,24(28)-tetraen-3beta-ol + NADPH + H+ (R05641, EC 1.3.1.71). Catalysed by Delta24(24(1))-sterol reductase: NCS57_00721000.
18) Ergosterol => Vitamin D2. Ergosterol + hn <=> Vitamin D2 (R03677). Non-enzymatic.

Cholesterol biosynthesis, FPP => cholesterol (module M00101, partly present)
1) trans,trans-Farnesyl diphosphate => Presqualene diphosphate. Reaction R00702 (NCS57_00163400), as in step 1 of module M00102.
2) Presqualene diphosphate => Squalene. Reaction R02872 (NCS57_00163400), as in step 2 of module M00102.
3) Squalene => (S)-2,3-Epoxysqualene. Reaction R02874 (NCS57_00236200), as in step 3 of module M00102.
4) (S)-2,3-Epoxysqualene => Lanosterol. Reaction R03199 (NCS57_01162100, NCS57_01400300), as in step 4 of module M00102.
5) Lanosterol => 4,4-Dimethyl-5alpha-cholesta-8,14,24-trien-3beta-ol. Reaction R05640 (NCS57_00083700), as in step 5 of module M00102.
6) 4,4-Dimethyl-5alpha-cholesta-8,14,24-trien-3beta-ol => 14-Demethyllanosterol. Reaction R05639 (NCS57_00644700, NCS57_00908200), as in step 6 of module M00102.
7) 14-Demethyllanosterol => 4alpha-Methylzymosterol-4-carboxylate. Reaction R07509 (NCS57_00265500), as in step 7 of module M00102.
8) 4alpha-Methylzymosterol-4-carboxylate => 3-Keto-4-methylzymosterol. Reaction R07494 (NCS57_00063500, NCS57_00535300), as in step 8 of module M00102.
9) 3-Keto-4-methylzymosterol => 4alpha-Methylzymosterol. Reaction R07495 (NCS57_00289300), as in step 9 of module M00102.
10) 4alpha-Methylzymosterol => 4alpha-Carboxy-5alpha-cholesta-8,24-dien-3beta-ol. Reaction R12403 (NCS57_00265500), as in step 10 of module M00102.
11) 4alpha-Carboxy-5alpha-cholesta-8,24-dien-3beta-ol => Zymosterone. Reaction R12404 (NCS57_00063500, NCS57_00535300), as in step 11 of module M00102.
12) Zymosterone => Zymosterol. Reaction R12405 (NCS57_00289300), as in step 12 of module M00102.
13) Zymosterol <=> 5alpha-Cholest-8-en-3beta-ol. Reaction R07498. No gene is listed for this step.
14) 5alpha-Cholest-8-en-3beta-ol => Lathosterol. Lathosterol <=> 5alpha-Cholest-8-en-3beta-ol (R03353, EC 5.3.3.5). Catalysed by cholestenol Delta-isomerase: NCS57_00685700, NCS57_01036100.
15) Lathosterol => 7-Dehydrocholesterol. Lathosterol + 2 Ferrocytochrome b5 + Oxygen + 2 H+ <=> 7-Dehydrocholesterol + 2 Ferricytochrome b5 + 2 H2O (R07215, EC 1.14.19.20). Catalysed by Delta7-sterol 5-desaturase: NCS57_00889300, NCS57_01005700.
16) 7-Dehydrocholesterol => Cholesterol. Cholesterol + NAD+ <=> 7-Dehydrocholesterol + NADH + H+ (R01451, EC 1.3.1.21). Catalysed by 7-dehydrocholesterol reductase: NCS57_00792700. Alternatively: Cholesterol + NADP+ <=> 7-Dehydrocholesterol + NADPH + H+ (R01456, EC 1.3.1.21). Catalysed by 7-dehydrocholesterol reductase: NCS57_00792700.

Further reactions
Cycloartenol => 24-Methylidenecycloartanol. Cycloartenol + S-Adenosyl-L-methionine <=> 24-Methylidenecycloartanol + S-Adenosyl-L-homocysteine (R07481, EC 2.1.1.41). Catalysed by sterol 24-C-methyltransferase: NCS57_00216400, NCS57_00451800.
Cycloeucalenol <=> Obtusifoliol (R03775, EC 5.5.1.9). Catalysed by cycloeucalenol cycloisomerase: NCS57_01483300.
Obtusifoliol => 4alpha-Methyl-5alpha-ergosta-8,14,24(28)-trien-3beta-ol. Obtusifoliol + 3 [Reduced NADPH---hemoprotein reductase] + 3 Oxygen <=> 4alpha-Methyl-5alpha-ergosta-8,14,24(28)-trien-3beta-ol + Formate + 3 [Oxidized NADPH---hemoprotein reductase] + 4 H2O (R05731, EC 1.14.14.154). Catalysed by sterol 14alpha-demethylase: NCS57_00083700.
4alpha-Methyl-5alpha-ergosta-8,14,24(28)-trien-3beta-ol => 4alpha-Methylfecosterol. 4alpha-Methyl-5alpha-ergosta-8,14,24(28)-trien-3beta-ol + NADPH + H+ <=> 4alpha-Methylfecosterol + NADP+ (R07483, EC 1.3.1.70). Catalysed by Delta14-sterol reductase: NCS57_00644700, NCS57_00908200.
4alpha-Methylfecosterol <=> 24-Methylenelophenol (R07484, EC 5.3.3.5). Catalysed by cholestenol Delta-isomerase: NCS57_00685700, NCS57_01036100.
Delta7-Avenasterol => 5-Dehydroavenasterol. Delta7-Avenasterol + 2 Ferrocytochrome b5 + Oxygen + 2 H+ <=> 5-Dehydroavenasterol + 2 Ferricytochrome b5 + 2 H2O (R07486, EC 1.14.19.20). Catalysed by Delta7-sterol 5-desaturase: NCS57_00889300, NCS57_01005700.
5-Dehydroavenasterol <=> Isofucosterol (R07487, EC 1.3.1.21). Catalysed by 7-dehydrocholesterol reductase: NCS57_00792700.
5-Dehydroepisterol <=> 24-Methylenecholesterol (R07492, EC 1.3.1.21). Catalysed by 7-dehydrocholesterol reductase: NCS57_00792700.
Episterol => 5,7,24(28)-Ergostatrienol. Episterol + 2 Ferrocytochrome b5 + Oxygen + 2 H+ <=> 5,7,24(28)-Ergostatrienol + 2 Ferricytochrome b5 + 2 H2O (R07505). Catalysed by Delta7-sterol 5-desaturase: NCS57_00889300, NCS57_01005700.
Lanosterol => 4,4-Dimethyl-5alpha-cholesta-8,14,24-trien-3beta-ol. Lanosterol + 6 Reduced ferredoxin + 6 H+ + 3 Oxygen <=> 4,4-Dimethyl-5alpha-cholesta-8,14,24-trien-3beta-ol + Formate + 6 Oxidized ferredoxin + 4 H2O (R12323, EC 1.14.15.36). Catalysed by sterol 14alpha-demethylase: NCS57_00083700.
Zymosterol <=> 5alpha-Cholesta-7,24-dien-3beta-ol (R04804, EC 5.3.3.5). Catalysed by cholestenol Delta-isomerase: NCS57_00685700, NCS57_01036100.
Cholesterol <=> Cholesterol ester. Acyl-CoA + Cholesterol <=> CoA + Cholesterol ester (R01461, EC 2.3.1.26). Catalysed by sterol O-acyltransferase: NCS57_00713800, NCS57_01260300.
Cholesterol ester => Cholesterol. Cholesterol ester + H2O <=> Cholesterol + Fatty acid (R01462, EC 3.1.1.13). Catalysed by lysosomal acid lipase/cholesteryl ester hydrolase: NCS57_00415300; TAG lipase / steryl ester hydrolase / phospholipase A2 / LPA acyltransferase: NCS57_01101100.

Modules complete in this genome
Ergocalciferol biosynthesis, FPP => ergosterol/ergocalciferol (M00102)
